# Porphyrin metabolism - Methanocorpusculum labreanum
KEGG pathway mla00860
Organism: Methanocorpusculum labreanum (Prokaryotes > Archaea > Methanobacteriota > Methanocorpusculum)
Projected from a reference pathway through KEGG orthologs, so not all of it need apply to this organism.
Class: Metabolism > Metabolism of cofactors and vitamins

Cobalamin biosynthesis, anaerobic, uroporphyrinogen III => sirohydrochlorin => cobyrinate a,c-diamide (module M00924, partly present):
Step 1: Uroporphyrinogen III => Precorrin 2. 2 S-Adenosyl-L-methionine + Uroporphyrinogen III <=> 2 S-Adenosyl-L-homocysteine + Precorrin 2 (R03194, EC 2.1.1.107). Catalysed by uroporphyrin-III C-methyltransferase: Mlab_0526.
Step 2: Precorrin 2 => Sirohydrochlorin. Precorrin 2 + NAD+ <=> Sirohydrochlorin + NADH + H+ (R03947, EC 1.3.1.76). Catalysed by precorrin-2 dehydrogenase: Mlab_0522.
Step 3: Sirohydrochlorin => Cobalt-sirohydrochlorin. Sirohydrochlorin + Cobalt ion <=> Cobalt-sirohydrochlorin + 2 H+ (R05807, EC 4.99.1.3). Catalysed by sirohydrochlorin cobalto/nickelchelatase: Mlab_0518, Mlab_1086.
Step 4: Cobalt-sirohydrochlorin => Cobalt-factor III. Cobalt-sirohydrochlorin + S-Adenosyl-L-methionine <=> Cobalt-factor III + S-Adenosyl-L-homocysteine (R05808, EC 2.1.1.151). Catalysed by precorrin-2/cobalt-factor-2 C20-methyltransferase: Mlab_1077.
Step 5: Cobalt-factor III => Cobalt-precorrin 4. S-Adenosyl-L-methionine + Cobalt-factor III + Reduced acceptor <=> S-Adenosyl-L-homocysteine + Cobalt-precorrin 4 + Acceptor (R11580, EC 2.1.1.272). Catalysed by precorrin-3B C17-methyltransferase / cobalt-factor III methyltransferase: Mlab_1080.
Step 6: Cobalt-precorrin 4 => Cobalt-precorrin 5A. Cobalt-precorrin 4 + S-Adenosyl-L-methionine <=> Cobalt-precorrin 5A + S-Adenosyl-L-homocysteine (R05810, EC 2.1.1.271). Catalysed by precorrin-4/cobalt-precorrin-4 C11-methyltransferase: Mlab_1078.
Step 7: Cobalt-precorrin 5A => Cobalt-precorrin 5B. Cobalt-precorrin 5A + H2O <=> Cobalt-precorrin 5B + Acetaldehyde (R07772, EC 3.7.1.12). Catalysed by cobalt-precorrin 5A hydrolase: Mlab_1079.
Step 8: Cobalt-precorrin 5B => Cobalt-precorrin 6. Cobalt-precorrin 5B + S-Adenosyl-L-methionine <=> Cobalt-precorrin 6 + S-Adenosyl-L-homocysteine (R07773, EC 2.1.1.195). Catalysed by cobalt-precorrin-5B (C1)-methyltransferase: Mlab_1082.
Step 9: Cobalt-precorrin 6 => Cobalt-dihydro-precorrin 6. Reaction R05812. No gene is listed for this step.
Step 10: Cobalt-dihydro-precorrin 6 => Cobalt-precorrin 7. Cobalt-dihydro-precorrin 6 + S-Adenosyl-L-methionine <=> Cobalt-precorrin 7 + S-Adenosyl-L-homocysteine + CO2 (R07774, EC 2.1.1.196). Catalysed by cobalt-precorrin-6B (C15)-methyltransferase: Mlab_1076.
Step 11: Cobalt-precorrin 7 => Cobalt-precorrin 8. Cobalt-precorrin 7 + S-Adenosyl-L-methionine <=> Cobalt-precorrin 8 + S-Adenosyl-L-homocysteine (R07775, EC 2.1.1.289). Catalysed by cobalt-precorrin-7 (C5)-methyltransferase: Mlab_1083.
Step 12: Cobalt-precorrin 8 <=> Cobyrinate (R05814, EC 5.4.99.60). Catalysed by precorrin-8X/cobalt-precorrin-8 methylmutase: Mlab_1081.
Step 13: Cobyrinate => Cob(II)yrinate a,c diamide. Cobyrinate + 2 L-Glutamine + 2 ATP + 2 H2O <=> Cob(II)yrinate a,c diamide + 2 L-Glutamate + 2 ADP + 2 Orthophosphate (R05815, EC 6.3.5.11). Catalysed by cobyrinic acid a,c-diamide synthase: Mlab_1072.

Siroheme biosynthesis, glutamyl-tRNA => siroheme (module M00846, partly present):
Step 1: L-Glutamyl-tRNA(Glu) => (S)-4-Amino-5-oxopentanoate. L-Glutamyl-tRNA(Glu) + NADPH + H+ <=> (S)-4-Amino-5-oxopentanoate + tRNA(Glu) + NADP+ (R04109, EC 1.2.1.70). Catalysed by glutamyl-tRNA reductase: Mlab_0523.
Step 2: (S)-4-Amino-5-oxopentanoate => 5-Aminolevulinate. 5-Aminolevulinate <=> (S)-4-Amino-5-oxopentanoate (R02272, EC 5.4.3.8). Catalysed by glutamate-1-semialdehyde 2,1-aminomutase: Mlab_0525.
Step 3: 5-Aminolevulinate => Porphobilinogen. 2 5-Aminolevulinate <=> Porphobilinogen + 2 H2O (R00036, EC 4.2.1.24). Catalysed by porphobilinogen synthase: Mlab_0524.
Step 4: Porphobilinogen => Hydroxymethylbilane. Reaction R00084. No gene is listed for this step.
Step 5: Hydroxymethylbilane => Uroporphyrinogen III. Hydroxymethylbilane <=> Uroporphyrinogen III + H2O (R03165, EC 4.2.1.75). Catalysed by uroporphyrinogen-III synthase: Mlab_0073, Mlab_0359.
Step 6: Uroporphyrinogen III => Precorrin 2. Reaction R03194 (Mlab_0526), as in step 1 of module M00924.
Step 7: Precorrin 2 => Sirohydrochlorin. Reaction R03947 (Mlab_0522), as in step 2 of module M00924.
Step 8: Sirohydrochlorin => Siroheme. Reaction R02864. No gene is listed for this step.

Cobalamin biosynthesis, aerobic, uroporphyrinogen III => precorrin 2 => cobyrinate a,c-diamide (module M00925, partly present):
Step 1: Uroporphyrinogen III => Precorrin 2. Reaction R03194 (Mlab_0526), as in step 1 of module M00924.
Step 2: Precorrin 2 => Precorrin 3A. S-Adenosyl-L-methionine + Precorrin 2 <=> S-Adenosyl-L-homocysteine + Precorrin 3A + H+ (R03948, EC 2.1.1.130). Catalysed by precorrin-2/cobalt-factor-2 C20-methyltransferase: Mlab_1077.
Step 3: Precorrin 3A => Precorrin 3B. Reaction R05217. No gene is listed for this step.
Step 4: Precorrin 3B => Precorrin 4. S-Adenosyl-L-methionine + Precorrin 3B <=> S-Adenosyl-L-homocysteine + Precorrin 4 (R05180, EC 2.1.1.131). Catalysed by precorrin-3B C17-methyltransferase / cobalt-factor III methyltransferase: Mlab_1080.
Step 5: Precorrin 4 => Precorrin 5. S-Adenosyl-L-methionine + Precorrin 4 <=> S-Adenosyl-L-homocysteine + Precorrin 5 (R05181, EC 2.1.1.133). Catalysed by precorrin-4/cobalt-precorrin-4 C11-methyltransferase: Mlab_1078.
Step 6: Precorrin 5 => Precorrin 6X. Reaction R05219. No gene is listed for this step.
Step 7: Precorrin 6X => Precorrin 6Y. Reaction R05150. No gene is listed for this step.
Step 8: Precorrin 6Y => Precorrin 8X. Reaction R05149. No gene is listed for this step.
Step 9: Precorrin 8X <=> Hydrogenobyrinate (R05177, EC 5.4.99.61). Catalysed by precorrin-8X/cobalt-precorrin-8 methylmutase: Mlab_1081.
Step 10: Hydrogenobyrinate => Hydrogenobyrinate a,c diamide. Hydrogenobyrinate + 2 L-Glutamine + 2 ATP + 2 H2O <=> Hydrogenobyrinate a,c diamide + 2 Orthophosphate + 2 L-Glutamate + 2 ADP (R05224, EC 6.3.5.9). Catalysed by cobyrinic acid a,c-diamide synthase: Mlab_1072.
Step 11: Hydrogenobyrinate a,c diamide => Cob(II)yrinate a,c diamide. Reaction R05227. No gene is listed for this step.

Coenzyme F430 biosynthesis, sirohydrochlorin => coenzyme F430 (module M00836, partly present):
Step 1: Sirohydrochlorin => Nickel-sirohydrochlorin. Sirohydrochlorin + Nickel(2+) <=> Nickel-sirohydrochlorin + 2 H+ (R11626, EC 4.99.1.11). Catalysed by sirohydrochlorin cobalto/nickelchelatase: Mlab_0518, Mlab_1086.
Step 2: Nickel-sirohydrochlorin => Nickel-sirohydrochlorin a,c-diamide. Nickel-sirohydrochlorin + 2 ATP + 2 L-Glutamine + 2 H2O <=> Nickel-sirohydrochlorin a,c-diamide + 2 ADP + 2 L-Glutamate + 2 Orthophosphate (R11627, EC 6.3.5.12). Catalysed by Ni-sirohydrochlorin a,c-diamide synthase: Mlab_0521.
Step 3: Nickel-sirohydrochlorin a,c-diamide => 15,17(3)-Seco-F430-17(3)-acid. ATP + Nickel-sirohydrochlorin a,c-diamide + 3 Reduced acceptor + H2O <=> ADP + Orthophosphate + 15,17(3)-Seco-F430-17(3)-acid + 3 Acceptor (R11628, EC 6.3.3.7). Catalysed by Ni-sirohydrochlorin a,c-diamide reductive cyclase subunit CfbD: Mlab_0520.
Step 4: 15,17(3)-Seco-F430-17(3)-acid => Coenzyme F430. 15,17(3)-Seco-F430-17(3)-acid + ATP <=> Coenzyme F430 + ADP + Orthophosphate (R11629, EC 6.4.1.9). Catalysed by coenzyme F430 synthetase: Mlab_0519.

Further reactions:
  L-Glutamate => L-Glutamyl-tRNA(Glu). tRNA(Glu) + L-Glutamate + ATP <=> L-Glutamyl-tRNA(Glu) + Diphosphate + AMP (R05578, EC 6.1.1.17). Catalysed by glutamyl-tRNA synthetase: Mlab_0747.
  Adenosyl cobyrinate a,c diamide => Adenosyl cobyrinate hexaamide. Adenosyl cobyrinate a,c diamide + 4 L-Glutamine + 4 ATP + 4 H2O <=> Adenosyl cobyrinate hexaamide + 4 L-Glutamate + 4 Orthophosphate + 4 ADP (R05225, EC 6.3.5.10). Catalysed by adenosylcobyric acid synthase: Mlab_1099.
  Adenosyl cobyrinate hexaamide => Adenosyl cobinamide. ATP + Adenosyl cobyrinate hexaamide + (R)-1-Aminopropan-2-ol <=> ADP + Orthophosphate + Adenosyl cobinamide (R07302, EC 6.3.1.10). Catalysed by adenosylcobinamide-phosphate synthase: Mlab_0061.
  Adenosyl cobyrinate hexaamide => Adenosyl cobinamide phosphate. Adenosyl cobyrinate hexaamide + D-1-Aminopropan-2-ol O-phosphate + ATP <=> Adenosyl cobinamide phosphate + ADP + Orthophosphate (R06529, EC 6.3.1.10). Catalysed by adenosylcobinamide-phosphate synthase: Mlab_0061.
  Adenosyl cobinamide phosphate => Adenosine-GDP-cobinamide. Adenosyl cobinamide phosphate + GTP <=> Adenosine-GDP-cobinamide + Diphosphate (R05222, EC 2.7.7.62). Catalysed by adenosylcobinamide-phosphate guanylyltransferase: Mlab_0746.
  Adenosine-GDP-cobinamide + alpha-Ribazole => Cobamide coenzyme. Cobamide coenzyme + GMP <=> Adenosine-GDP-cobinamide + alpha-Ribazole (R05223, EC 2.7.8.26). Catalysed by adenosylcobinamide-GDP ribazoletransferase: Mlab_1443.
  Adenosyl cobinamide => Adenosyl cobyrinate hexaamide. Adenosyl cobyrinate hexaamide + (R)-1-Aminopropan-2-ol <=> Adenosyl cobinamide + H2O (R05226, EC 3.5.1.90). Catalysed by adenosylcobinamide hydrolase: Mlab_0705, Mlab_1672.
  L-Threonine O-3-phosphate => D-1-Aminopropan-2-ol O-phosphate. L-Threonine O-3-phosphate <=> D-1-Aminopropan-2-ol O-phosphate + CO2 (R06530, EC 4.1.1.81). Catalysed by threonine-phosphate decarboxylase: Mlab_0745.
